# Arginine and proline metabolism - Acidithiobacillus sp. YTS05
KEGG pathway aciy00330
Organism: Acidithiobacillus sp. YTS05 (Prokaryotes > Bacteria > other Pseudomonadota > Acidithiobacillus)
Projected from a reference pathway through KEGG orthologs, so not all of it need apply to this organism.
Class: Metabolism > Amino acid metabolism

[Proline biosynthesis, glutamate => proline (module M00015, complete in this genome)]
Step 1: L-Glutamate => L-Glutamyl 5-phosphate. ATP + L-Glutamate <=> ADP + L-Glutamyl 5-phosphate (R00239, EC 2.7.2.11). Catalysed by glutamate 5-kinase: proB (MQE22_06555), proB (MQE22_11080).
Step 2: L-Glutamyl 5-phosphate => L-Glutamate 5-semialdehyde. L-Glutamate 5-semialdehyde + Orthophosphate + NADP+ <=> L-Glutamyl 5-phosphate + NADPH + H+ (R03313, EC 1.2.1.41). Catalysed by glutamate-5-semialdehyde dehydrogenase: MQE22_09755.
Step 3: L-Glutamate 5-semialdehyde <=> (S)-1-Pyrroline-5-carboxylate. L-Glutamate 5-semialdehyde <=> (S)-1-Pyrroline-5-carboxylate + H2O (R03314). Non-enzymatic.
Step 4: (S)-1-Pyrroline-5-carboxylate <=> L-Proline. L-Proline + NADP+ <=> (S)-1-Pyrroline-5-carboxylate + NADPH + H+ (R01251, EC 1.5.1.2). Catalysed by pyrroline-5-carboxylate reductase: proC (MQE22_11190).

[Proline degradation, proline => glutamate (module M00970, complete in this genome)]
Step 1: L-Proline => (S)-1-Pyrroline-5-carboxylate. L-Proline + Quinone <=> (S)-1-Pyrroline-5-carboxylate + Hydroquinone (R01253, EC 1.5.5.2). Catalysed by RHH-type transcriptional regulator, proline utilization regulon repressor / proline dehydrogenase / delta 1-pyrroline-5-carboxylate dehydrogenase: MQE22_06545.
Step 2: (S)-1-Pyrroline-5-carboxylate <=> L-Glutamate 5-semialdehyde. L-Glutamate 5-semialdehyde <=> (S)-1-Pyrroline-5-carboxylate + H2O (R03314). Non-enzymatic.
Step 3: L-Glutamate 5-semialdehyde => L-Glutamate. L-Glutamate 5-semialdehyde + NADP+ + H2O <=> L-Glutamate + NADPH + H+ (R13148, EC 1.2.1.88). Catalysed by RHH-type transcriptional regulator, proline utilization regulon repressor / proline dehydrogenase / delta 1-pyrroline-5-carboxylate dehydrogenase: MQE22_06545.

[Polyamine biosynthesis, arginine => agmatine => putrescine => spermidine (module M00133, partly present)]
Step 1: L-Arginine => Agmatine. L-Arginine <=> Agmatine + CO2 (R00566, EC 4.1.1.19). Catalysed by arginine decarboxylase: speA (MQE22_06675).
Step 2: Agmatine => Putrescine. Reaction R01157. No gene is listed for this step.
Step 3: New starting compound: S-Adenosyl-L-methionine => S-Adenosylmethioninamine. S-Adenosyl-L-methionine + H+ <=> S-Adenosylmethioninamine + CO2 (R00178, EC 4.1.1.50). Catalysed by S-adenosylmethionine decarboxylase: speD (MQE22_12235).
Step 4: S-Adenosylmethioninamine + Putrescine => Spermidine. S-Adenosylmethioninamine + Putrescine <=> 5'-Methylthioadenosine + Spermidine (R01920, EC 2.5.1.16). Catalysed by spermidine synthase: speE (MQE22_11860).

[Further reactions]
* (S)-1-Pyrroline-5-carboxylate <=> L-Proline. L-Proline + NAD+ <=> (S)-1-Pyrroline-5-carboxylate + NADH + H+ (R01248, EC 1.5.1.2). Catalysed by pyrroline-5-carboxylate reductase: proC.
* N-Carbamoylputrescine => Putrescine. N-Carbamoylputrescine + H2O <=> Putrescine + CO2 + Ammonia (R01152, EC 3.5.1.53). Catalysed by N-carbamoylputrescine amidase: aguB (MQE22_02885).
* L-Glutamate 5-semialdehyde => L-Glutamate. L-Glutamate 5-semialdehyde + NAD+ + H2O <=> L-Glutamate + NADH + H+ (R00245, EC 1.2.1.88). Catalysed by RHH-type transcriptional regulator, proline utilization regulon repressor / proline dehydrogenase / delta 1-pyrroline-5-carboxylate dehydrogenase: MQE22_06545.
* (S)-1-Pyrroline-5-carboxylate => L-Glutamate. (S)-1-Pyrroline-5-carboxylate + NAD+ + 2 H2O <=> L-Glutamate + NADH + H+ (R00707, EC 1.2.1.88). Catalysed by RHH-type transcriptional regulator, proline utilization regulon repressor / proline dehydrogenase / delta 1-pyrroline-5-carboxylate dehydrogenase: MQE22_06545.
* L-1-Pyrroline-3-hydroxy-5-carboxylate => Hydroxyproline. Hydroxyproline + NAD+ <=> L-1-Pyrroline-3-hydroxy-5-carboxylate + NADH + H+ (R03291, EC 1.5.1.2). Catalysed by pyrroline-5-carboxylate reductase: proC.
* L-1-Pyrroline-3-hydroxy-5-carboxylate => Hydroxyproline. Hydroxyproline + NADP+ <=> L-1-Pyrroline-3-hydroxy-5-carboxylate + NADPH + H+ (R03293, EC 1.5.1.2). Catalysed by pyrroline-5-carboxylate reductase: proC.
* L-4-Hydroxyglutamate semialdehyde => L-erythro-4-Hydroxyglutamate. L-erythro-4-Hydroxyglutamate + NADH + H+ <=> L-4-Hydroxyglutamate semialdehyde + NAD+ + H2O (R05051, EC 1.2.1.88). Catalysed by RHH-type transcriptional regulator, proline utilization regulon repressor / proline dehydrogenase / delta 1-pyrroline-5-carboxylate dehydrogenase: MQE22_06545.
* L-erythro-4-Hydroxyglutamate => (4R)-4-Hydroxy-2-oxoglutarate. L-erythro-4-Hydroxyglutamate + 2-Oxoglutarate <=> (4R)-4-Hydroxy-2-oxoglutarate + L-Glutamate (R05052, EC 2.6.1.1). Catalysed by aspartate aminotransferase: MQE22_06375.
* L-1-Pyrroline-3-hydroxy-5-carboxylate => L-erythro-4-Hydroxyglutamate. L-1-Pyrroline-3-hydroxy-5-carboxylate + NAD+ + 2 H2O <=> L-erythro-4-Hydroxyglutamate + NADH + H+ (R04444, EC 1.2.1.88). Catalysed by RHH-type transcriptional regulator, proline utilization regulon repressor / proline dehydrogenase / delta 1-pyrroline-5-carboxylate dehydrogenase: MQE22_06545.
* L-1-Pyrroline-3-hydroxy-5-carboxylate => L-erythro-4-Hydroxyglutamate. L-1-Pyrroline-3-hydroxy-5-carboxylate + NADP+ + 2 H2O <=> L-erythro-4-Hydroxyglutamate + NADPH + H+ (R04445, EC 1.2.1.88). Catalysed by RHH-type transcriptional regulator, proline utilization regulon repressor / proline dehydrogenase / delta 1-pyrroline-5-carboxylate dehydrogenase: MQE22_06545.

[Modules complete in this genome]
* Proline biosynthesis, glutamate => proline (M00015)
* Proline degradation, proline => glutamate (M00970)
